Taurine and hypotaurine metabolism in Caldicellulosiruptor kristjanssonii (strain ATCC 700853 / DSM 12137 / I77R1B)
Subsystem of Path2Models BMID000000140895, a genome-scale metabolic model of Caldicellulosiruptor kristjanssonii (strain ATCC 700853 / DSM 12137 / I77R1B). It holds 3 reactions and 6 genes.
The model assigns no subsystems; reactions are grouped by the KEGG pathway of their KEGG reaction, so a group may be only a fragment of its pathway. Arrows are two-way because the pipeline did not curate directions.

1. acetyl-CoA:phosphate acetyltransferase (MNXR4502_i), EC 2.3.1.8
   CoA + acetyl phosphate(2-) ⇌ acetyl-CoA(4-) + phosphate  (intracellular)
   Genes: Calkr_1479 or MetaCyc_GI3P_1505_MONOMER
   KEGG R00230

2. ATP:acetate phosphotransferase (MNXR390_i), EC 2.7.2.1, 2.7.2.15
   acetyl phosphate(2-) + ADP ⇌ acetate + ATP  (intracellular)
   Genes: Calkr_1478 or MetaCyc_GI3P_1504_MONOMER
   KEGG R00315

3. L-glutamate:NAD+ oxidoreductase (deaminating) (MNXR32818_i), EC 1.4.1.2, 1.4.1.3, 1.4.1.4
   H2O + NAD(+) + L-glutamate ⇌ H(+) + NADH(2-) + NH4(+) + 2-oxoglutarate  (intracellular)
   Genes: Calkr_0602 or Calkr_1109
   KEGG R00243